Organism: Ursus americanus. Proteins placed by automatic annotation (unreviewed entries).

Other members. Genes: NAE1 (A0A452QPW6), UBA3 (A0A452RVR3)

Pathway: protein neddylation (protein modification) in Ursus americanus.
